One subsystem of Path2Models BMID000000140883, a genome-scale metabolic model of Methanopyrus kandleri (strain AV19 / DSM 6324 / JCM 9639 / NBRC 100938): 4 reactions and 7 genes.
The model assigns no subsystems; reactions are grouped by the KEGG pathway of their KEGG reaction, so a group may be only a fragment of its pathway. Arrows are two-way because the pipeline did not curate directions.

1. Acetyl-CoA:acetyl-CoA C-acetyltransferase, EC 2.3.1.16, 2.3.1.9
   CoA + acetoacetyl-CoA(4-) <-> 2 acetyl-CoA(4-)  (intracellular)
   Genes: MK_RS07375 [MK1378]
   KEGG R00238

2. 2-oxobutanoate:ferredoxin 2-oxidoreductase (CoA-propanoylating), EC 1.2.7.1, 1.2.7.2
   2 H(+) + CO(2) + 2 reduced ferredoxin + propionyl-CoA(4-) <-> CoA + 2-oxobutanoate + 2 oxidized ferredoxin  (intracellular)
   Genes: MK_RS00445 [MK0080] or porD [MK0081] or porA [MK0082] or porB [MK0083]
   KEGG R01199

3. Succinate:CoA ligase (ADP-forming), EC 6.2.1.4, 6.2.1.5
   ADP + phosphate + succinyl-CoA(5-) <-> CoA + succinate(2-) + ATP  (intracellular)
   Genes: sucC [MK0731] or sucD [MK0732]
   KEGG R00405

4. Succinate:CoA ligase (GDP-forming), EC 6.2.1.4
   H(+) + CoA + succinate(2-) + GTP <-> GDP(2-) + phosphate + succinyl-CoA(5-)  (intracellular)
   Genes: sucC [MK0731] or sucD [MK0732]
   KEGG R00432

Subsystem: Propanoate metabolism